# DNA damage response > base excision repair (BER) > oxoguanine DNA glycosylase (OGG1)

Organism: Oryza sativa Kitaake
Source: MapMan bin assignment (PLAZA 5.0)

Genes assigned to this bin (1):
- OsKitaake02g205000

Identifier: 14.5.2
Parent bin: DNA damage response > base excision repair (BER)
